L-lysine degradation via saccharopine pathway in Sphingobacterium zhuxiongii

Class: Amino-acid degradation. Proteins placed by automatic annotation (unreviewed entries).

Sub-pathway: glutaryl-CoA from L-lysine
Step 6 of 6: dihydrolipoyllysine-residue succinyltransferase (EC 2.3.1.61). Genes: odhB (GFH32_05080, A0A5Q0QDX1)
  N(6)-[(R)-dihydrolipoyl]-L-lysyl-[protein] + succinyl-CoA = N(6)-[(R)-S(8)-succinyldihydrolipoyl]-L-lysyl-[protein] + CoA [RHEA:15213]
